DTTP biosynthesis in Flavobacterium enshiense DK69

Class: Pyrimidine metabolism. Proteins placed by automatic annotation (unreviewed entries).

Member: thymidylate synthase (EC 2.1.1.45). Genes: thyA (Q767_12480, V6S375)
  dUMP + (6R)-5,10-methylene-5,6,7,8-tetrahydrofolate = 7,8-dihydrofolate + dTMP [RHEA:12104]
